# Haemophilus influenzae CHBN-II-6

Carbohydrate-active enzymes of this genome, by CAZy family (locus or protein name [GenBank protein]).
Taxonomy ID: 727
Lineage: cellular organisms; Bacteria; Pseudomonadati; Pseudomonadota; Gammaproteobacteria; Pasteurellales; Pasteurellaceae; Haemophilus
Glycoside Hydrolases (GH) in 11 proteins; GlycosylTransferases (GT) in 31 proteins; Carbohydrate Esterases (CE) in 2 proteins; Carbohydrate-Binding Modules (CBM) in 4 proteins

GH3
  CHBNII6_00340 (NagZ) [BBE90427.1]
GH19
  CHBNII6_12360 [BBE91629.1]
GH23
  CHBNII6_07480 (MltF) [BBE91141.1]
  CHBNII6_02230 (MltC) [BBE90616.1]
  CHBNII6_01590 (SlT) [BBE90552.1]
GH24
  CHBNII6_13590 [BBE91752.1]
GH77
  CHBNII6_12970 (MalQ) [BBE91690.1]
GH102
  CHBNII6_08620 (MltA) [BBE91255.1]
GHnc
  CHBNII6_05280 (MltG) [BBE90921.1]
GT2
  CHBNII6_03490 [BBE90742.1]
  CHBNII6_10240 [BBE91417.1]
  CHBNII6_10620 [BBE91455.1]
  CHBNII6_10250 [BBE91418.1]
GT4
  CHBNII6_04380 [BBE90831.1]
  CHBNII6_10220 [BBE91415.1]
GT5
  CHBNII6_12930 (GlgA) [BBE91686.1]
GT8
  CHBNII6_12500 [BBE91643.1]
  CHBNII6_07240 (fragment) [BBE91117.1]
GT9
  CHBNII6_07210 (OpsX) [BBE91114.1]
  CHBNII6_04660 [BBE90859.1]
  CHBNII6_16080 (RfaF) [BBE92001.1]
GT19
  CHBNII6_16530 (LpxB) [BBE92046.1]
GT25
  CHBNII6_02190 [BBE90612.1]
  CHBNII6_10230 [BBE91416.1]
  CHBNII6_04360 (fragment) [BBE90829.1]
  CHBNII6_04390 [BBE90832.1]
  CHBNII6_04350 (fragment) [BBE90828.1]
GT28
  CHBNII6_15790 (MurG) [BBE91972.1]
GT30
  CHBNII6_03500 (WaaA) [BBE90743.1]
GT35
  CHBNII6_12920 (GlgP) [BBE91685.1]
GT41
  CHBNII6_10410 (Hmwc_1) [BBE91434.1]
GT42
  CHBNII6_06300 [BBE91023.1]
  CHBNII6_01240 [BBE90517.1]
GT51
  CHBNII6_01570 (MtgA) (fragment) [BBE90550.1]
  CHBNII6_05470 (MrcA) [BBE90940.1]
  CHBNII6_09990 (MrcB) [BBE91392.1]
GT52
  CHBNII6_10210 (LsT) [BBE91414.1]
GT119
  CHBNII6_15800 (FtsW) [BBE91973.1]
  CHBNII6_09490 (MrdB) [BBE91342.1]
GTnc
  CHBNII6_12640 (fragment) [BBE91657.1]
CE9
  CHBNII6_08440 (NagA) [BBE91237.1]
CE11
  CHBNII6_15730 (LpxC) [BBE91966.1]
CBM48+GH13
  CHBNII6_12960 (GlgB) [BBE91689.1]
  CHBNII6_12950 (GlgX) [BBE91688.1]
CBM50
  CHBNII6_02990 (LppB) [BBE90692.1]
CBM50+CBM50
  CHBNII6_09140 (AmiB) [BBE91307.1]